Lipid IV(A) biosynthesis in Aquipseudomonas campi

Class: Glycolipid biosynthesis. Proteins placed by automatic annotation (unreviewed entries).

Sub-pathway: lipid IV(A) from (3R)-3-hydroxytetradecanoyl-[acyl-carrier-protein] and UDP-N-acetyl-alpha-D-glucosamine
Step 1 of 6: acyl-[acyl-carrier-protein]--UDP-N-acetylglucosamine O-acyltransferase (EC 2.3.1.129). Genes: lpxA (HNE05_03295, A0A6M8FE31)
  a (3R)-hydroxyacyl-[ACP] + UDP-N-acetyl-alpha-D-glucosamine = a UDP-3-O-[(3R)-3-hydroxyacyl]-N-acetyl-alpha-D-glucosamine + holo-[ACP] [RHEA:67812]
Step 2 of 6: UDP-3-O-acyl-N-acetylglucosamine deacetylase (EC 3.5.1.108). Genes: lpxC (HNE05_13865, A0A6M8FJ53)
  a UDP-3-O-[(3R)-3-hydroxyacyl]-N-acetyl-alpha-D-glucosamine + H2O = a UDP-3-O-[(3R)-3-hydroxyacyl]-alpha-D-glucosamine + acetate [RHEA:67816]
Step 4 of 6: UDP-2,3-diacylglucosamine diphosphatase (EC 3.6.1.54). Genes: lpxH (HNE05_05970, A0A6M8G0R6)
  UDP-2-N,3-O-bis[(3R)-3-hydroxytetradecanoyl]-alpha-D-glucosamine + H2O = 2-N,3-O-bis[(3R)-3-hydroxytetradecanoyl]-alpha-D-glucosaminyl 1-phosphate + UMP + 2 H(+) [RHEA:25213]
Step 6 of 6: tetraacyldisaccharide 4'-kinase (EC 2.7.1.130). Genes: lpxK (HNE05_05720, A0A6M8G0J7)
  a lipid A disaccharide + ATP = a lipid IVA + ADP + H(+) [RHEA:67840]
